# Naphthalene degradation - Cronobacter condimenti
KEGG pathway ccon00626
Organism: Cronobacter condimenti (Prokaryotes > Bacteria > Enterobacteria > Cronobacter)
Projected from a reference pathway through KEGG orthologs, so not all of it need apply to this organism.
Class: Metabolism > Xenobiotics biodegradation and metabolism

[Reactions]
  1-Hydroxymethylnaphthalene => 1-Naphthaldehyde. 1-Hydroxymethylnaphthalene + NAD+ <=> 1-Naphthaldehyde + NADH + H+ (R06917, EC 1.1.1.1). Catalysed by S-(hydroxymethyl)glutathione dehydrogenase / alcohol dehydrogenase: AFK62_10125; acetaldehyde dehydrogenase / alcohol dehydrogenase: AFK62_10755; alcohol dehydrogenase, propanol-preferring: AFK62_10260; alcohol dehydrogenase: AFK62_00820, AFK62_00900.
  (2-Naphthyl)methanol => 2-Naphthaldehyde. (2-Naphthyl)methanol + NAD+ <=> 2-Naphthaldehyde + NADH + H+ (R06927, EC 1.1.1.1). Catalysed by S-(hydroxymethyl)glutathione dehydrogenase / alcohol dehydrogenase: AFK62_10125; acetaldehyde dehydrogenase / alcohol dehydrogenase: AFK62_10755; alcohol dehydrogenase, propanol-preferring: AFK62_10260; alcohol dehydrogenase: AFK62_00820, AFK62_00900.
